Organism: Halorubrum hochstenium ATCC 700873. Proteins placed by automatic annotation (unreviewed entries).

Sub-pathway: CoA from (R)-pantothenate
Step 3 of 5: phosphopantothenoylcysteine decarboxylase (EC 4.1.1.36); phosphopantothenate--cysteine ligase (CTP) (EC 6.3.2.5). Genes: coaBC (C467_12936, M0F126)
  N-[(R)-4-phosphopantothenoyl]-L-cysteine + H(+) = (R)-4'-phosphopantetheine + CO2 [RHEA:16793]
  (R)-4'-phosphopantothenate + L-cysteine + CTP = N-[(R)-4-phosphopantothenoyl]-L-cysteine + CMP + diphosphate + H(+) [RHEA:19397]
Step 4 of 5: pantetheine-phosphate adenylyltransferase (EC 2.7.7.3). Genes: coaD (C467_13582, M0F419)
  (R)-4'-phosphopantetheine + ATP + H(+) = 3'-dephospho-CoA + diphosphate [RHEA:19801]

Not placed at a step:
Member: 3-methyl-2-oxobutanoate hydroxymethyltransferase (EC 2.1.2.11). Genes: panB (C467_10571, M0F982)
  (6R)-5,10-methylene-5,6,7,8-tetrahydrofolate + 3-methyl-2-oxobutanoate + H2O = 2-dehydropantoate + (6S)-5,6,7,8-tetrahydrofolate [RHEA:11824]
Member: 2-dehydropantoate 2-reductase (EC 1.1.1.169). Genes: C467_04655 (M0FFX5)
  (R)-pantoate + NADP(+) = 2-dehydropantoate + NADPH + H(+) [RHEA:16233]
  (R)-pantoate + NAD(+) = 2-dehydropantoate + NADH + H(+) [RHEA:61292]
Member: aspartate 1-decarboxylase (EC 4.1.1.11). Genes: mfnA (C467_03421, M0FJ28)
  L-aspartate + H(+) = beta-alanine + CO2 [RHEA:19497]
Member: 4-phosphopantoate--beta-alanine ligase (EC 6.3.2.36). Genes: C467_12956 (M0F1F9)
  (R)-4-phosphopantoate + beta-alanine + ATP = (R)-4'-phosphopantothenate + AMP + diphosphate + H(+) [RHEA:27930]
Member: pantoate kinase (EC 2.7.1.169). Genes: C467_03851 (M0FJ73)
  (R)-pantoate + ATP = (R)-4-phosphopantoate + ADP + H(+) [RHEA:28246]
Member: GTP-dependent dephospho-CoA kinase (EC 2.7.1.237). Genes: C467_10166 (M0F700)
  3'-dephospho-CoA + GTP = GDP + CoA + H(+) [RHEA:61156]

Pathway: coenzyme A biosynthesis (cofactor biosynthesis) in Halorubrum hochstenium ATCC 700873.
